# RNA biosynthesis > transcriptional regulation > NIN-like  transcription factor superfamily > transcription factor (RKD)

Organism: Chenopodium quinoa
Source: MapMan bin assignment (PLAZA 5.0)

Genes assigned to this bin (4):
AUR62021674 LOC110726382 AUR62019415 AUR62008420

Identifier: 15.5.6.1
Parent bin: RNA biosynthesis > transcriptional regulation > NIN-like  transcription factor superfamily
